# Polyketide sugar unit biosynthesis - Bifidobacterium dentium Bd1
KEGG pathway bde00523
Organism: Bifidobacterium dentium Bd1 (Prokaryotes > Bacteria > Actinomycetota > Bifidobacterium)
Projected from a reference pathway through KEGG orthologs, so not all of it need apply to this organism.
Class: Metabolism > Metabolism of terpenoids and polyketides

dTDP-L-Rha biosynthesis, Glc-1P => dTDP-L-Rha (module M00793, partly present)
(1) D-Glucose 1-phosphate => dTDP-glucose. dTTP + D-Glucose 1-phosphate <=> Diphosphate + dTDP-glucose (R02328, EC 2.7.7.24). Catalysed by glucose-1-phosphate thymidylyltransferase: rmlA (BDP_1860).
(2) dTDP-glucose => dTDP-4-oxo-6-deoxy-D-glucose. dTDP-glucose <=> dTDP-4-oxo-6-deoxy-D-glucose + H2O (R06513, EC 4.2.1.46). Catalysed by dTDP-glucose 4,6-dehydratase: rmlB (BDP_1862).
(3) dTDP-4-oxo-6-deoxy-D-glucose => dTDP-4-dehydro-beta-L-rhamnose. Reaction R06514. No gene is listed for this step.
(4) dTDP-4-dehydro-beta-L-rhamnose => dTDP-L-rhamnose. Reaction R02777. No gene is listed for this step.
